MapMan bin: Protein translocation > chloroplast > thylakoid membrane Sec1 translocation system > component SecA1
Species: Cardamine hirsuta
Database: MapMan bin assignment (PLAZA 5.0)
Identifier: 23.1.5.1
Parent bin: Protein translocation > chloroplast > thylakoid membrane Sec1 translocation system

Genes assigned to this bin (1):
- CARHR249770
